Organism: Mus musculus (translated from human by orthology)
Evidence: text mining, prediction, high-throughput screens or automatic expansion of pathway diagrams; not curated as such by hand

Text-mined or predicted regulation:
Cdk1 (Cyclin-dependent kinase 1) acts on [this gene product] [NetworKIN; PMID 17570479]
Gsk3b (Glycogen synthase kinase-3 beta) acts on [this gene product] [NetworKIN; PMID 17570479]
Transcription factors without a cited paper, each regulates transcription of [this gene product]: E2f4, Egr1, Ets1, Fos, Spi1, Tfap2c [PAZAR, DoRothEA confidence D]; Gtf2b [ENCODE-proximal]; Hmgn3, Zfx [ReMap, DoRothEA confidence D]

Target: Grsf1
Identifier: Q8C5Q4
Protein name: G-rich sequence factor 1